Phenylalanine metabolism - Bacillus thuringiensis serovar konkukian 97-27
KEGG pathway btk00360
Organism: Bacillus thuringiensis serovar konkukian 97-27 (Prokaryotes > Bacteria > Bacilli > Bacillus)
Derived from the reference map by orthology, which does not show that the pathway is active here.
Class: Metabolism > Amino acid metabolism

Reactions:
  (3S)-3-Hydroxyadipyl-CoA => 3-Oxoadipyl-CoA. (3S)-3-Hydroxyadipyl-CoA + NAD+ <=> 3-Oxoadipyl-CoA + NADH + H+ (R06941, EC 1.1.1.157). Catalysed by 3-hydroxybutyryl-CoA dehydrogenase: hbd (BT9727_5027).
  Phenylpyruvate <=> L-Phenylalanine. L-Phenylalanine + 2-Oxoglutarate <=> Phenylpyruvate + L-Glutamate (R00694, EC 2.6.1.1, 2.6.1.9). Catalysed by aspartate aminotransferase: aspB (BT9727_1426); histidinol-phosphate aminotransferase: hisC (BT9727_1400), hisC (BT9727_2696).
  Phenylpyruvate => 2-Hydroxyphenylacetate. Phenylpyruvate + Oxygen <=> 2-Hydroxyphenylacetate + CO2 (R01372, EC 1.13.11.27). Catalysed by 4-hydroxyphenylpyruvate dioxygenase: hppD (BT9727_0213).
  D-Phenylalanine <=> Phenylpyruvate. D-Phenylalanine + 2-Oxoglutarate <=> Phenylpyruvate + D-Glutamate (R01582, EC 2.6.1.21). Catalysed by D-alanine transaminase: daaA (BT9727_2039), dat (BT9727_4914).
  L-Phenylalanine => Phenylpyruvate. L-Phenylalanine + H2O + Oxygen <=> Phenylpyruvate + Ammonia + Hydrogen peroxide (R00689, EC 1.4.3.2). Catalysed by L-amino-acid oxidase: BT9727_1764, BT9727_1846.
  2-Phenylacetamide => Phenylacetic acid. 2-Phenylacetamide + H2O <=> Phenylacetic acid + Ammonia (R02540, EC 3.5.1.4). Catalysed by amidase: gatA (BT9727_1761), gatA (BT9727_1887), BT9727_2377.
  Phenethylamine <=> Phenylacetaldehyde. Phenethylamine + Oxygen + H2O <=> Phenylacetaldehyde + Ammonia + Hydrogen peroxide (R02613, EC 1.4.3.4). Catalysed by monoamine oxidase: BT9727_1764, BT9727_1846.
  L-Phenylalanine => L-Tyrosine. Tetrahydrobiopterin + L-Phenylalanine + Oxygen <=> Dihydrobiopterin + L-Tyrosine + H2O (R01795, EC 1.14.16.1). Catalysed by phenylalanine-4-hydroxylase: pah (BT9727_4091).

Compounds on the reference map, across all species:
Pyruvate; Acetyl-CoA; Succinate; L-Phenylalanine; L-Tyrosine; Acetaldehyde; Succinyl-CoA; Fumarate; Phenylpyruvate; trans-Cinnamate; Benzoyl-CoA; Phenylacetyl-CoA; 2-Hydroxy-2,4-pentadienoate; Phenylacetaldehyde; 4-Hydroxyphenylacetate; 3-(2-Hydroxyphenyl)propanoate; trans-2-Hydroxycinnamate; alpha-Oxo-benzeneacetic acid; 3-Oxoadipyl-CoA; D-Phenylalanine; 2-Phenylacetamide; 2-Hydroxy-3-phenylpropenoate; N-Acetyl-L-phenylalanine; 4-Hydroxy-2-oxopentanoate; 3-(2,3-Dihydroxyphenyl)propanoate; Phenylacetylglutamine; 2-Hydroxy-6-oxonona-2,4-diene-1,9-dioate; Phenethylamine; 3-Hydroxyphenylacetate; Phenylacetylglycine; Phenyllactate; Phenylpropanoate; 2-Hydroxyphenylacetate; Phenylethyl alcohol; 2,6-Dihydroxyphenylacetate; Phenylacetic acid; 3-(3-Hydroxyphenyl)propanoic acid; cis-3-(Carboxy-ethyl)-3,5-cyclo-hexadiene-1,2-diol; trans-3-Hydroxycinnamate; cis-3-(3-Carboxyethenyl)-3,5-cyclohexadiene-1,2-diol; trans-2,3-Dihydroxycinnamate; 2-Hydroxy-6-ketononatrienedioate; 5-Carboxy-2-pentenoyl-CoA; (3S)-3-Hydroxyadipyl-CoA; Phenylglyoxylyl-CoA; 3-Oxo-5,6-dehydrosuberyl-CoA; 3-Oxo-5,6-dehydrosuberyl-CoA semialdehyde; 2-Oxepin-2(3H)-ylideneacetyl-CoA; 2-(1,2-Epoxy-1,2-dihydrophenyl)acetyl-CoA

Related pathways:
  Glycolysis / Gluconeogenesis; Citrate cycle (TCA cycle); Tyrosine metabolism; Benzoate degradation; Phenylalanine, tyrosine and tryptophan biosynthesis; Styrene degradation
